# Teichoic acid biosynthesis - Buchananella felis
KEGG pathway bfy00552
Organism: Buchananella felis (Prokaryotes > Bacteria > Actinomycetota > Buchananella)
Projected from a reference pathway through KEGG orthologs, so not all of it need apply to this organism.
Only part of this genome's gene assignments is listed here.
Class: Metabolism > Glycan biosynthesis and metabolism

[Reactions]
  di-trans,poly-cis-Undecaprenyl diphosphate => di-trans,poly-cis-Undecaprenyl phosphate. di-trans,poly-cis-Undecaprenyl diphosphate + H2O <=> di-trans,poly-cis-Undecaprenyl phosphate + Orthophosphate (R05627, EC 3.6.1.27). Catalysed by undecaprenyl-diphosphatase: uppP (ABYF36_09265).
